Protein modification > phosphorylation > TKL protein kinase superfamily > LRR-VIII protein kinase families > protein kinase (LRR-VIII-1)
Brassica rapa, MapMan bin assignment (PLAZA 5.0)

Identifier: 18.4.1.8.1
Parent bin: Protein modification > phosphorylation > TKL protein kinase superfamily > LRR-VIII protein kinase families

Genes assigned to this bin (10):
BraSC37t46131Z, BraA03t09388Z, BraA09t37278Z, BraA02t07300Z, BraA09t40125Z, BraA10t42805Z, BraA03t11959Z, BraA09t37277Z, BraA03t09387Z, BraA03t11961Z
